External stimuli response
Cyanidioschyzon merolae, MapMan bin assignment (Mercator4 X4, Ensembl Plants 39)

Identifier: 26
Child terms with annotated genes: External stimuli response > light (3); External stimuli response > temperature (14); External stimuli response > salinity (3); External stimuli response > biotic stress (1)

External stimuli response > light (3):
CYME_CMH274C, CYME_CMM076C, CYME_CMQ453C

External stimuli response > temperature (14):
clpC, CMQ270C, CYME_CMA061C, CYME_CMC125C, CYME_CMF129C, CYME_CMI251C, CYME_CML205C, CYME_CMP145C, CYME_CMQ190C, CYME_CMQ224C, CYME_CMS128C, CYME_CMS188C, CYME_CMT579C, dnaK

External stimuli response > salinity (3):
- CYME_CMS152C (probable sodium/hydrogen antiporter)
- CYME_CMS154C (probable sodium/hydrogen antiporter)
- CYME_CMS339C (probable pyridoxal kinase)

External stimuli response > biotic stress (1):
- CYME_CMF176C (similar to lysophospholipase II)
